FoF1-type ATP synthase in Lacibacter sediminis S13-6-22

Genome GCF_014168535.1 (Bacteroidota); 7 of 12 orthologous groups present.

- AtpA, FoF1-type ATP synthase, alpha subunit (COG0056; EC 7.1.2.2): H4075_RS02660 (WP_182803895.1, 526 aa)
- AtpD, FoF1-type ATP synthase, beta subunit (COG0055; EC 7.1.2.2): H4075_RS16920 (WP_182802006.1, 499 aa)
- AtpG, FoF1-type ATP synthase, gamma subunit (COG0224; EC 7.1.2.2): H4075_RS03690 (WP_182804263.1, 295 aa)
- AtpH, FoF1-type ATP synthase, delta subunit (COG0712; EC 7.1.2.2): H4075_RS02655 (WP_182803893.1, 187 aa)
- AtpC, FoF1-type ATP synthase, epsilon subunit (COG0355; EC 7.1.2.2): H4075_RS16915 (WP_182802005.1, 83 aa)
- AtpB, FoF1-type ATP synthase, membrane subunit a (COG0356; EC 7.1.2.2): H4075_RS02640 (WP_182803887.1, 373 aa)
- AtpF, FoF1-type ATP synthase, membrane subunit b or b' (COG0711; EC 7.1.2.2): H4075_RS02650 (WP_182803891.1, 164 aa)
Not found in this genome: AtpE (COG0636), AtpI (COG3312), AtpZ (COG5336), Atp1 (COG5756), AtpR (COG5757)
